# Methane metabolism - Brevundimonas goettingensis
KEGG pathway bgoe00680
Organism: Brevundimonas goettingensis (Prokaryotes > Bacteria > Alphaproteobacteria > Brevundimonas)
Genes are placed on KEGG's reference pathway by orthology. The organism may not use every step.
Class: Metabolism > Energy metabolism

Methane is metabolized principally by methanotrophs and methanogens in the global carbon cycle. Methanotrophs consume methane as the only source of carbon, while methanogens produce methane as a metabolic byproduct. Methylotrophs, which are microorganisms that can obtain energy for growth by oxidizing one-carbon compounds, such as methanol and methane, are situated between methanotrophs and methanogens. Methanogens can obtain energy for growth by converting a limited number of substrates to methane under anaerobic conditions. Three types of methanogenic pathways are known: CO2 to methane, methanol to methane, and acetate to methane. Methanogens use 2-mercaptoethanesulfonate (CoM; coenzyme M) as the terminal methyl carrier in methanogenesis and have four enzymes for CoM biosynthesis. Coenzyme B-Coenzyme M heterodisulfide reductase (Hdr), requiring for the final reaction steps of methanogenic pathway, is divided into two types: cytoplasmic HdrABC in most methanogens and membrane-bound HdrED in Methanosarcina species. In methanotrophs and methyltrophs methane is oxidized to form formaldehyde, which is at the diverging point for further oxidation to CO2 for energy source and assimilation for biosynthesis. There are three pathways that convert formaldehyde to C2 or C3 compounds: serine pathway, ribulose monophosphate pathway, and xylulose monophosphate pathway. The first two pathways are found in prokaryotes and the third is found in yeast. As a special case of methylotrophs, various amines can be used as carbon sources in trimethylamine metabolism.

## Serine biosynthesis, glycerate-3P => serine (module M00020, partly present)
1) 3-Phospho-D-glycerate => 3-Phosphonooxypyruvate. 3-Phospho-D-glycerate + NAD+ <=> 3-Phosphonooxypyruvate + NADH + H+ (R01513, EC 1.1.1.95). Catalysed by D-3-phosphoglycerate dehydrogenase / 2-oxoglutarate reductase: IFJ75_03205, serA (IFJ75_09385).
2) 3-Phosphonooxypyruvate => O-Phospho-L-serine. O-Phospho-L-serine + 2-Oxoglutarate <=> 3-Phosphonooxypyruvate + L-Glutamate (R04173, EC 2.6.1.52). Catalysed by phosphoserine aminotransferase: IFJ75_01320.
3) O-Phospho-L-serine => L-Serine. Reaction R00582. No gene is listed for this step.

## Formaldehyde assimilation, xylulose monophosphate pathway (module M00344, partly present)
1) Formaldehyde => Glycerone. Reaction R01440. No gene is listed for this step.
2) Glycerone => Glycerone phosphate. Reaction R01011. No gene is listed for this step.
3) Glycerone phosphate <=> D-Fructose 1,6-bisphosphate. D-Fructose 1,6-bisphosphate <=> Glycerone phosphate + D-Glyceraldehyde 3-phosphate (R01068, EC 4.1.2.13). Catalysed by fructose-bisphosphate aldolase, class II: IFJ75_01350.
4) D-Fructose 1,6-bisphosphate => D-Fructose 6-phosphate. D-Fructose 1,6-bisphosphate + H2O <=> D-Fructose 6-phosphate + Orthophosphate (R00762, EC 3.1.3.11). Catalysed by fructose-1,6-bisphosphatase I: IFJ75_17920; fructose-1,6-bisphosphatase II / sedoheptulose-1,7-bisphosphatase: glpX (IFJ75_05720).

## Further reactions
Glycine => L-Serine. 5,10-Methylenetetrahydrofolate + Glycine + H2O <=> Tetrahydrofolate + L-Serine (R00945, EC 2.1.2.1). Catalysed by glycine hydroxymethyltransferase: IFJ75_08760.
2-Phospho-D-glycerate <=> Phosphoenolpyruvate. 2-Phospho-D-glycerate <=> Phosphoenolpyruvate + H2O (R00658, EC 4.2.1.11). Catalysed by enolase 1/2/3: eno (IFJ75_06725).
Phosphoenolpyruvate => Oxaloacetate. Orthophosphate + Oxaloacetate <=> H2O + Phosphoenolpyruvate + CO2 (R00345, EC 4.1.1.31). Catalysed by phosphoenolpyruvate carboxylase: ppc (IFJ75_18795).
Oxaloacetate => (S)-Malate. (S)-Malate + NAD+ <=> Oxaloacetate + NADH + H+ (R00342, EC 1.1.1.37). Catalysed by malate dehydrogenase: IFJ75_04240, mdh (IFJ75_16340).
Acetate <=> Acetyl-CoA. ATP + Acetate + CoA <=> AMP + Diphosphate + Acetyl-CoA (R00235, EC 6.2.1.1). Catalysed by acetyl-CoA synthetase: acs (IFJ75_05160).
(2R)-3-Sulfolactate => 3-Sulfopyruvate. (2R)-3-Sulfolactate + NAD+ <=> 3-Sulfopyruvate + NADH + H+ (R07136, EC 1.1.1.37). Catalysed by malate dehydrogenase: IFJ75_04240, mdh.
L-Serine => 5,10-Methylenetetrahydromethanopterin. L-Serine + 5,6,7,8-Tetrahydromethanopterin <=> 5,10-Methylenetetrahydromethanopterin + Glycine + H2O (R09099, EC 2.1.2.1). Catalysed by glycine hydroxymethyltransferase: IFJ75_08760.
2-Phospho-D-glycerate <=> 3-Phospho-D-glycerate (R01518, EC 5.4.2.11). Catalysed by 2,3-bisphosphoglycerate-dependent phosphoglycerate mutase: gpmA (IFJ75_14140).
S-(Hydroxymethyl)glutathione => S-Formylglutathione. S-(Hydroxymethyl)glutathione + NAD+ <=> S-Formylglutathione + NADH + H+ (R06983, EC 1.1.1.284). Catalysed by S-(hydroxymethyl)glutathione dehydrogenase / alcohol dehydrogenase: IFJ75_00715.
S-Formylglutathione => Formate. S-Formylglutathione + H2O <=> Formate + Glutathione (R00527, EC 3.1.2.12). Catalysed by S-formylglutathione hydrolase: fghA (IFJ75_00725).

## Compounds on the reference map, across all species
CO2; Pyruvate; Acetyl-CoA; Acetate; Oxaloacetate; Glycine; Glyoxylate; Formate; L-Serine; Formaldehyde; Phosphoenolpyruvate; L-Tyrosine; D-Fructose 6-phosphate; Tetrahydrofolate; Glycerone phosphate; D-Glyceraldehyde 3-phosphate; Methanol; 5,10-Methylenetetrahydrofolate; (S)-Malate; Hydroxypyruvate; Glycerone; 3-Phospho-D-glycerate; D-Ribulose 5-phosphate; Methylamine; Acetyl phosphate; D-Xylulose 5-phosphate; CO; D-Glycerate; 2-Oxoadipate; D-Fructose 1,6-bisphosphate; Tyramine; Dimethylamine; Trimethylamine; Sulfoacetaldehyde; 2-Phospho-D-glycerate; Methanofuran; Coenzyme F420; Formylmethanofuran; O-Phospho-L-serine; S-Formylglutathione; N-Methyl-L-glutamate; Reduced coenzyme F420; Trimethylamine N-oxide; 5,6,7,8-Tetrahydromethanopterin; 5-Formyl-5,6,7,8-tetrahydromethanopterin; Methane; 3-Phosphonooxypyruvate; Coenzyme M; 2-(Methylthio)ethanesulfonate; 5,10-Methenyltetrahydromethanopterin; L-Malyl-CoA; 5,10-Methylenetetrahydromethanopterin; 5-Methyl-5,6,7,8-tetrahydromethanopterin; Coenzyme B; 5-Amino-6-(1-D-ribitylamino)uracil; Coenzyme M 7-mercaptoheptanoylthreonine-phosphate heterodisulfide; 3-Sulfopyruvate; D-arabino-Hex-3-ulose 6-phosphate; (2R)-O-Phospho-3-sulfolactate; (2R)-3-Sulfolactate; S-(Hydroxymethyl)glutathione; (R)-(Homo)2-citrate; 2-Oxopimelate; 2-Oxosuberate; 7-Oxoheptanoic acid; 7-Mercaptoheptanoic acid; 7-Mercaptoheptanoylthreonine; (-)-threo-Iso(homo)2-citrate; (R)-(Homo)3-citrate; (-)-threo-Iso(homo)3-citrate; 5-Methyl-H4SPT; Tetrahydrosarcinapterin; Coenzyme F420-3; Coenzyme F420-1; Coenzyme F420-0; 7,8-Didemethyl-8-hydroxy-5-deazariboflavin; (2S)-Lactyl-2-diphospho-5'-guanosine; (2S)-2-Phospholactate; cis-(Homo)2-aconitate; cis-(Homo)3-aconitate; gamma-Glutamyltyramine; (5-Formylfuran-3-yl)methyl phosphate; [5-(Aminomethyl)furan-3-yl]methyl phosphate; [5-(Aminomethyl)furan-3-yl]methyl diphosphate; (4-{4-[2-(gamma-L-Glutamylamino)ethyl]phenoxymethyl}furan-2-yl)methanamine; 5-Amino-5-(4-hydroxybenzyl)-6-(D-ribitylimino)-5,6-dihydrouracil; Dehydro coenzyme F420-0; Enolpyruvoyl-2-diphospho-5'-guanosine

## Related pathways
Glycolysis / Gluconeogenesis; Pentose phosphate pathway; Glycine, serine and threonine metabolism; Lysine biosynthesis; Glyoxylate and dicarboxylate metabolism; Other carbon fixation pathways; Riboflavin metabolism; Folate biosynthesis; Nitrogen metabolism; Sulfur metabolism
